One subsystem of Gut microbiome atlas model msp_0747, a genome-scale metabolic model of unclassified Oscillospiraceae (metagenomic species pangenome msp_0747): 14 reactions.
The model file names no subsystems; reactions are grouped by the subsystem or pathway that their identifiers have in BiGG, VMH, KEGG or MetaCyc, so a group may be only a fragment of its pathway.

1. L-Serine hydro-lyase (adding indoleglycerol-phosphate), EC 4.2.1.20
   L-Serine + indol → H2O + L-Tryptophan  (cytosol)

2. L-Arogenate hydro-lyase (decarboxylating), EC 4.2.1.51, 4.2.1.91
   H+ + Pretyrosine → H2O + CO2 + L-Phenylalanine  (cytosol)

3. Phosphoenolpyruvate:D-erythrose-4-phosphate, EC 2.5.1.54, 4.1.2.15
   H2O + Phosphoenolpyruvate + D-Erythrose4-phosphate → Phosphate + H+ + DAHP  (cytosol)

4. 2-Dehydro-3-deoxy-D-arabino-heptonate 7-phosphate phosphate-lyase, EC 4.2.3.4, 4.6.1.3
   DAHP → Phosphate + H+ + 5-Dehydroquinate  (cytosol)

5. 3-Dehydroquinate hydro-lyase, EC 4.2.1.10
   5-Dehydroquinate → H2O + 3-Dehydroshikimate  (cytosol)

6. Shikimate:NADP+ 5-oxidoreductase, EC 1.1.1.25, 1.1.1.282
   NADP + Shikimate ⇌ NADPH + H+ + 3-Dehydroshikimate  (cytosol)

7. (1S,2R)-1-C-(indol-3-yl)glycerol 3-phosphate, EC 4.1.2.8, 4.2.1.20
   Glyceraldehyde3-phosphate + indol → Indoleglycerol phosphate  (cytosol)

8. ATP:shikimate 3-phosphotransferase, EC 2.7.1.71
   ATP + Shikimate → ADP + 3-phosphoshikimate  (cytosol)

9. Phosphoenolpyruvate:3-phosphoshikimate, EC 2.5.1.19
   Phosphoenolpyruvate + 3-phosphoshikimate ⇌ Phosphate + H+ + 5-O--1-Carboxyvinyl-3-phosphoshikimate  (cytosol)

10. 5-O-(1-Carboxyvinyl)-3-phosphoshikimate phosphate-lyase, EC 4.2.3.5
   5-O--1-Carboxyvinyl-3-phosphoshikimate → Phosphate + H+ + Chorismate  (cytosol)

11. Chorismate pyruvate-lyase (amino-accepting), EC 4.1.3.27
   NH3 + Chorismate → H2O + Pyruvate + H+ + Anthranilate  (cytosol)

12. Chorismate pyruvate-lyase (amino-accepting), EC 4.1.3.27
   L-Glutamine + Chorismate → Pyruvate + L-Glutamate + H+ + Anthranilate  (cytosol)

13. Chorismate pyruvatemutase, EC 5.4.99.5
   Chorismate → Prephenate  (cytosol)

14. Prephenate hydro-lyase (decarboxylating), EC 4.2.1.51, 4.2.1.91
   H+ + Prephenate → H2O + CO2 + Phenylpyruvate  (cytosol)

Subsystem: Phenylalanine, tyrosine and tryptophan biosynthesis